One subsystem of EMBL GEMs Pseudomonas syringae pv syringae B728a, a genome-scale metabolic model of Pseudomonas syringae pv syringae B728a: 128 reactions and 23 genes.
The model file names no subsystems; reactions are grouped by the subsystem or pathway that their identifiers have in BiGG, VMH, KEGG or MetaCyc, so a group may be only a fragment of its pathway.

1. 2-acyl-glycerophospho-ethanolamine acyltransferase (n-C14:0)
   2-Acyl-sn-glycero-3-phosphoethanolamine (n-C14:0) + ATP + Tetradecanoate (n-C14:0) -> AMP + Phosphatidylethanolamine (ditetradecanoyl, n-C14:0) + Diphosphate  (cytosol)
   Genes: YP_234672.1

2. 2-acyl-glycerophospho-ethanolamine acyltransferase (n-C14:1)
   2-Acyl-sn-glycero-3-phosphoethanolamine (n-C14:1) + ATP + Tetradecenoate (n-C14:1) -> AMP + Phosphatidylethanolamine (ditetradec-7-enoyl, n-C14:1) + Diphosphate  (cytosol)
   Genes: YP_234672.1

3. Acyl-(acyl carrier protein):phosphate acyltransferase (C12:0)
   Dodecanoyl-ACP (n-C12:0ACP) + H+ + Phosphate -> Acyl carrier protein + Dodecanoly-phosphate (n-C12:0)  (cytosol)
   Genes: YP_234731.1 and YP_234734.1

4. Acyl-phosphate:glycerol-3-phosphate acyltransferase (C12:0)
   Dodecanoly-phosphate (n-C12:0) + Glycerol 3-phosphate -> 1-dodecanoyl-sn-glycerol 3-phosphate + H+ + Phosphate  (cytosol)
   Genes: YP_237705.1

5. 1-tetradecanoyl-sn-glycerol 3-phosphate O-acyltransferase (n-C12:0), EC 2.3.1.51
   1-dodecanoyl-sn-glycerol 3-phosphate + Dodecanoyl-ACP (n-C12:0ACP) -> Acyl carrier protein + 1,2-didodecanoyl-sn-glycerol 3-phosphate  (cytosol)
   Genes: YP_233121.1 or YP_233546.1

6. CDP-diacylglycerol synthetase (n-C12:0), EC 2.7.7.41
   CTP + H+ + 1,2-didodecanoyl-sn-glycerol 3-phosphate -> CDP-1,2-didodecanoylglycerol + Diphosphate  (cytosol)
   Genes: YP_234437.1

7. Phosphatidylglycerol synthase (n-C12:0), EC 2.7.8.5
   CDP-1,2-didodecanoylglycerol + Glycerol 3-phosphate -> CMP + H+ + Phosphatidylglycerophosphate (didodecanoyl, n-C12:0)  (cytosol)
   Genes: YP_235967.1

8. Phosphatidylglycerol phosphate phosphatase (n-C14:0), EC 3.1.3.27
   H2O + Phosphatidylglycerophosphate (didodecanoyl, n-C12:0) -> Phosphatidylglycerol (didodecanoyl, n-C12:0) + Phosphate  (cytosol)

9. Phosphatidylserine syntase (n-C12:0), EC 2.7.8.8
   CDP-1,2-didodecanoylglycerol + L-Serine -> CMP + H+ + Phosphatidylserine (didodecanoyl, n-C12:0)  (cytosol)
   Genes: YP_233945.1 or YP_236314.1

10. Phosphatidylserine decarboxylase (n-C12:0), EC 4.1.1.65
   H+ + Phosphatidylserine (didodecanoyl, n-C12:0) -> CO2 + Phosphatidylethanolamine (didodecanoyl, n-C12:0)  (cytosol)
   Genes: YP_233667.1

11. Phosphatidate phosphatase (n-C12:0)
   H2O + 1,2-didodecanoyl-sn-glycerol 3-phosphate -> 1,2-Diacyl-sn-glycerol (didodecanoyl, n-C12:0) + Phosphate  (cytosol)

12. Diacylglycerol kinase (n-C12:0)
   1,2-Diacyl-sn-glycerol (didodecanoyl, n-C12:0) + ATP -> ADP + H+ + 1,2-didodecanoyl-sn-glycerol 3-phosphate  (cytosol)
   Genes: YP_234474.1

13. Acyl-(acyl carrier protein):phosphate acyltransferase (C14:0)
   H+ + Myristoyl-ACP (n-C14:0ACP) + Phosphate -> Acyl carrier protein + Tetradecanoyl-phosphate (n-C14:0)  (cytosol)
   Genes: YP_234731.1 and YP_234734.1

14. Acyl-phosphate:glycerol-3-phosphate acyltransferase (C14:0)
   Glycerol 3-phosphate + Tetradecanoyl-phosphate (n-C14:0) -> 1-tetradecanoyl-sn-glycerol 3-phosphate + H+ + Phosphate  (cytosol)
   Genes: YP_237705.1

15. 1-tetradecanoyl-sn-glycerol 3-phosphate O-acyltransferase (n-C14:0), EC 2.3.1.51
   1-tetradecanoyl-sn-glycerol 3-phosphate + Myristoyl-ACP (n-C14:0ACP) -> Acyl carrier protein + 1,2-ditetradecanoyl-sn-glycerol 3-phosphate  (cytosol)
   Genes: YP_233121.1 or YP_233546.1

16. CDP-diacylglycerol synthetase (n-C14:0), EC 2.7.7.41
   CTP + H+ + 1,2-ditetradecanoyl-sn-glycerol 3-phosphate -> CDP-1,2-ditetradecanoylglycerol + Diphosphate  (cytosol)

17. Phosphatidylglycerol synthase (n-C14:0)
   CDP-1,2-ditetradecanoylglycerol + Glycerol 3-phosphate -> CMP + H+ + Phosphatidylglycerophosphate (ditetradecanoyl, n-C14:0)  (cytosol)

18. Phosphatidylglycerol phosphate phosphatase (n-C14:0)
   H2O + Phosphatidylglycerophosphate (ditetradecanoyl, n-C14:0) -> Phosphatidylglycerol (ditetradecanoyl, n-C14:0) + Phosphate  (cytosol)

19. Phosphatidate phosphatase (n-C14:0)
   H2O + 1,2-ditetradecanoyl-sn-glycerol 3-phosphate -> 1,2-Diacyl-sn-glycerol (ditetradecanoyl, n-C14:0) + Phosphate  (cytosol)

20. Diacylglycerol kinase (n-C14:0)
   1,2-Diacyl-sn-glycerol (ditetradecanoyl, n-C14:0) + ATP -> ADP + H+ + 1,2-ditetradecanoyl-sn-glycerol 3-phosphate  (cytosol)
   Genes: YP_234474.1

21. Acyl-(acyl carrier protein):phosphate acyltransferase (C14:1)
   H+ + Phosphate + Cis-tetradec-7-enoyl-[acyl-carrier protein] (n-C14:1) -> Acyl carrier protein + Tetradecanoyl-phosphate (n-C14:1)  (cytosol)
   Genes: YP_234731.1 and YP_234734.1

22. Acyl-phosphate:glycerol-3-phosphate acyltransferase (C14:1)
   Glycerol 3-phosphate + Tetradecanoyl-phosphate (n-C14:1) -> 1-tetradec-7-enoyl-sn-glycerol 3-phosphate + H+ + Phosphate  (cytosol)
   Genes: YP_237705.1

23. 1-tetradec-7-enoyl-sn-glycerol 3-phosphate O-acyltransferase (n-C14:1), EC 2.3.1.51
   1-tetradec-7-enoyl-sn-glycerol 3-phosphate + Cis-tetradec-7-enoyl-[acyl-carrier protein] (n-C14:1) -> Acyl carrier protein + 1,2-ditetradec-7-enoyl-sn-glycerol 3-phosphate  (cytosol)
   Genes: YP_233546.1

24. CDP-diacylglycerol synthetase (n-C14:1), EC 2.7.7.41
   CTP + H+ + 1,2-ditetradec-7-enoyl-sn-glycerol 3-phosphate -> CDP-1,2-ditetradec-7-enoylglycerol + Diphosphate  (cytosol)

25. Phosphatidylglycerol synthase (n-C14:1)
   CDP-1,2-ditetradec-7-enoylglycerol + Glycerol 3-phosphate -> CMP + H+ + Phosphatidylglycerophosphate (ditetradec-7-enoyl, n-C14:1)  (cytosol)

26. Phosphatidylglycerol phosphate phosphatase (n-C14:1)
   H2O + Phosphatidylglycerophosphate (ditetradec-7-enoyl, n-C14:1) -> Phosphatidylglycerol (ditetradec-7-enoyl, n-C14:1) + Phosphate  (cytosol)

27. Phosphatidate phosphatase (n-C14:1)
   H2O + 1,2-ditetradec-7-enoyl-sn-glycerol 3-phosphate -> 1,2-Diacyl-sn-glycerol (ditetradec-7-enoyl, n-C14:1) + Phosphate  (cytosol)

28. Diacylglycerol kinase (n-C14:1)
   1,2-Diacyl-sn-glycerol (ditetradec-7-enoyl, n-C14:1) + ATP -> ADP + H+ + 1,2-ditetradec-7-enoyl-sn-glycerol 3-phosphate  (cytosol)
   Genes: YP_234474.1

29. Acyl-(acyl carrier protein):phosphate acyltransferase (C16:0)
   H+ + Palmitoyl-ACP (n-C16:0ACP) + Phosphate -> Acyl carrier protein + Hexadecanoyl-phosphate (n-C16:0)  (cytosol)
   Genes: YP_234731.1 and YP_234734.1

30. Acyl-phosphate:glycerol-3-phosphate acyltransferase (C16:0)
   Glycerol 3-phosphate + Hexadecanoyl-phosphate (n-C16:0) -> 1-hexadecanoyl-sn-glycerol 3-phosphate + H+ + Phosphate  (cytosol)
   Genes: YP_237705.1

31. 1-hexadecanoyl-sn-glycerol 3-phosphate O-acyltransferase (n-C16:0), EC 2.3.1.51
   1-hexadecanoyl-sn-glycerol 3-phosphate + Palmitoyl-ACP (n-C16:0ACP) -> Acyl carrier protein + 1,2-dihexadecanoyl-sn-glycerol 3-phosphate  (cytosol)
   Genes: YP_233121.1 or YP_233546.1 or YP_237909.1

32. CDP-diacylglycerol synthetase (n-C16:0), EC 2.7.7.41
   CTP + H+ + 1,2-dihexadecanoyl-sn-glycerol 3-phosphate -> CDP-1,2-dihexadecanoylglycerol + Diphosphate  (cytosol)
   Genes: YP_234437.1

33. CDPPT160
   CDP-1,2-dihexadecanoylglycerol + Myo-Inositol -> CMP + H+ + Phosphatidyl 1D myo inositol  (cytosol)

34. Phosphatidylglycerol synthase (n-C16:0), EC 2.7.8.5
   CDP-1,2-dihexadecanoylglycerol + Glycerol 3-phosphate -> CMP + H+ + Phosphatidylglycerophosphate (dihexadecanoyl, n-C16:0)  (cytosol)
   Genes: YP_235967.1

35. Phosphatidylglycerol phosphate phosphatase (n-C16:0), EC 3.1.3.27
   H2O + Phosphatidylglycerophosphate (dihexadecanoyl, n-C16:0) -> Phosphatidylglycerol (dihexadecanoyl, n-C16:0) + Phosphate  (cytosol)

36. Phosphatidylserine syntase (n-C16:0), EC 2.7.8.8
   CDP-1,2-dihexadecanoylglycerol + L-Serine -> CMP + H+ + Phosphatidylserine (dihexadecanoyl, n-C16:0)  (cytosol)
   Genes: YP_233945.1 or YP_236314.1

37. Phosphatidylserine decarboxylase (n-C16:0), EC 4.1.1.65
   H+ + Phosphatidylserine (dihexadecanoyl, n-C16:0) -> CO2 + Phosphatidylethanolamine (dihexadecanoyl, n-C16:0)  (cytosol)
   Genes: YP_233667.1

38. Phosphatidate phosphatase (n-C16:0), EC 3.1.3.4
   H2O + 1,2-dihexadecanoyl-sn-glycerol 3-phosphate -> 1,2-Diacyl-sn-glycerol (dihexadecanoyl, n-C16:0) + Phosphate  (cytosol)
   Genes: YP_234908.1

39. Diacylglycerol kinase (n-C16:0), EC 2.7.1.107
   1,2-Diacyl-sn-glycerol (dihexadecanoyl, n-C16:0) + ATP -> ADP + H+ + 1,2-dihexadecanoyl-sn-glycerol 3-phosphate  (cytosol)
   Genes: YP_234474.1

40. Acyl-(acyl carrier protein):phosphate acyltransferase (C16:1)
   H+ + Cis-hexadec-9-enoyl-[acyl-carrier protein] (n-C16:1) + Phosphate -> Acyl carrier protein + Hexadecanoyl-phosphate (n-C16:1)  (cytosol)
   Genes: YP_234731.1 and YP_234734.1

41. Acyl-phosphate:glycerol-3-phosphate acyltransferase (C16:1)
   Glycerol 3-phosphate + Hexadecanoyl-phosphate (n-C16:1) -> 1-hexadec-9-enoyl-sn-glycerol 3-phosphate + H+ + Phosphate  (cytosol)
   Genes: YP_237705.1

42. 1-hexadec-7-enoyl-sn-glycerol 3-phosphate O-acyltransferase (n-C16:1), EC 2.3.1.51
   1-hexadec-9-enoyl-sn-glycerol 3-phosphate + Cis-hexadec-9-enoyl-[acyl-carrier protein] (n-C16:1) -> Acyl carrier protein + 1,2-dihexadec-9-enoyl-sn-glycerol 3-phosphate  (cytosol)
   Genes: YP_233121.1 or YP_233546.1

43. CDP-diacylglycerol synthetase (n-C16:1), EC 2.7.7.41
   CTP + H+ + 1,2-dihexadec-9-enoyl-sn-glycerol 3-phosphate -> CDP-1,2-dihexadec-9-enoylglycerol + Diphosphate  (cytosol)
   Genes: YP_234437.1

44. Phosphatidylglycerol synthase (n-C16:1), EC 2.7.8.5
   CDP-1,2-dihexadec-9-enoylglycerol + Glycerol 3-phosphate -> CMP + H+ + Phosphatidylglycerophosphate (dihexadec-9-enoyl, n-C16:1)  (cytosol)
   Genes: YP_235967.1

45. Phosphatidylglycerol phosphate phosphatase (n-C16:1), EC 3.1.3.27
   H2O + Phosphatidylglycerophosphate (dihexadec-9-enoyl, n-C16:1) -> Phosphatidylglycerol (dihexadec-9-enoyl, n-C16:1) + Phosphate  (cytosol)

46. Phosphatidylserine syntase (n-C16:1), EC 2.7.8.8
   CDP-1,2-dihexadec-9-enoylglycerol + L-Serine -> CMP + H+ + Phosphatidylserine (dihexadec-9-enoyl, n-C16:1)  (cytosol)
   Genes: YP_233945.1 or YP_236314.1

47. Phosphatidylserine decarboxylase (n-C16:1), EC 4.1.1.65
   H+ + Phosphatidylserine (dihexadec-9-enoyl, n-C16:1) -> CO2 + Phosphatidylethanolamine (dihexadec-9enoyl, n-C16:1)  (cytosol)
   Genes: YP_233667.1

48. Acyl-(acyl carrier protein):phosphate acyltransferase (C18:0)
   H+ + Octadecanoyl-ACP (n-C18:0ACP) + Phosphate -> Acyl carrier protein + Octadecanoyl-phosphate (n-C18:0)  (cytosol)
   Genes: YP_234731.1 and YP_234734.1

49. Acyl-phosphate:glycerol-3-phosphate acyltransferase (C18:0)
   Glycerol 3-phosphate + Octadecanoyl-phosphate (n-C18:0) -> 1-octadecanoyl-sn-glycerol 3-phosphate + H+ + Phosphate  (cytosol)
   Genes: YP_237705.1

50. 1-octadecanoyl-sn-glycerol 3-phosphate O-acyltransferase (n-C18:0), EC 2.3.1.51
   1-octadecanoyl-sn-glycerol 3-phosphate + Octadecanoyl-ACP (n-C18:0ACP) -> Acyl carrier protein + 1,2-dioctadecanoyl-sn-glycerol 3-phosphate  (cytosol)
   Genes: YP_233121.1 or YP_233546.1

51. CDP-diacylglycerol synthetase (n-C18:0), EC 2.7.7.41
   CTP + H+ + 1,2-dioctadecanoyl-sn-glycerol 3-phosphate -> CDP-1,2-dioctadecanoylglycerol + Diphosphate  (cytosol)
   Genes: YP_234437.1

52. Phosphatidylglycerol synthase (n-C18:0), EC 2.7.8.5
   CDP-1,2-dioctadecanoylglycerol + Glycerol 3-phosphate -> CMP + H+ + Phosphatidylglycerophosphate (dioctadecanoyl, n-C18:0)  (cytosol)
   Genes: YP_235967.1

53. Phosphatidylglycerol phosphate phosphatase (n-C18:0), EC 3.1.3.27
   H2O + Phosphatidylglycerophosphate (dioctadecanoyl, n-C18:0) -> Phosphatidylglycerol (dioctadecanoyl, n-C18:0) + Phosphate  (cytosol)

54. Phosphatidylserine syntase (n-C18:0), EC 2.7.8.8
   CDP-1,2-dioctadecanoylglycerol + L-Serine -> CMP + H+ + Phosphatidylserine (dioctadecanoyl, n-C18:0)  (cytosol)
   Genes: YP_233945.1 or YP_236314.1

55. Phosphatidylserine decarboxylase (n-C18:0), EC 4.1.1.65
   H+ + Phosphatidylserine (dioctadecanoyl, n-C18:0) -> CO2 + Phosphatidylethanolamine (dioctadecanoyl, n-C18:0)  (cytosol)
   Genes: YP_233667.1

56. Phosphatidate phosphatase (n-C18:0)
   H2O + 1,2-dioctadecanoyl-sn-glycerol 3-phosphate -> 1,2-Diacyl-sn-glycerol (dioctadecanoyl, n-C18:0) + Phosphate  (cytosol)

57. Diacylglycerol kinase (n-C18:0)
   1,2-Diacyl-sn-glycerol (dioctadecanoyl, n-C18:0) + ATP -> ADP + H+ + 1,2-dioctadecanoyl-sn-glycerol 3-phosphate  (cytosol)
   Genes: YP_234474.1

58. Acyl-(acyl carrier protein):phosphate acyltransferase (C18:1)
   H+ + Cis-octadec-11-enoyl-[acyl-carrier protein] (n-C18:1) + Phosphate -> Acyl carrier protein + Octadecanoyl-phosphate (n-C18:1)  (cytosol)
   Genes: YP_234731.1 and YP_234734.1

59. Acyl-phosphate:glycerol-3-phosphate acyltransferase (C18:1)
   Glycerol 3-phosphate + Octadecanoyl-phosphate (n-C18:1) -> 1-octadec-11-enoyl-sn-glycerol 3-phosphate + H+ + Phosphate  (cytosol)
   Genes: YP_237705.1

60. 1-octadec-7-enoyl-sn-glycerol 3-phosphate O-acyltransferase (n-C18:1), EC 2.3.1.51
   1-octadec-11-enoyl-sn-glycerol 3-phosphate + Cis-octadec-11-enoyl-[acyl-carrier protein] (n-C18:1) -> Acyl carrier protein + 1,2-dioctadec-11-enoyl-sn-glycerol 3-phosphate  (cytosol)
   Genes: YP_233121.1 or YP_233546.1

61. CDP-diacylglycerol synthetase (n-C18:1), EC 2.7.7.41
   CTP + H+ + 1,2-dioctadec-11-enoyl-sn-glycerol 3-phosphate -> CDP-1,2-dioctadec-11-enoylglycerol + Diphosphate  (cytosol)
   Genes: YP_234437.1

62. Phosphatidylglycerol synthase (n-C18:1), EC 2.7.8.5
   CDP-1,2-dioctadec-11-enoylglycerol + Glycerol 3-phosphate -> CMP + H+ + Phosphatidylglycerophosphate (dioctadec-11-enoyl, n-C18:1)  (cytosol)
   Genes: YP_235967.1

63. Phosphatidylglycerol phosphate phosphatase (n-C18:1), EC 3.1.3.27
   H2O + Phosphatidylglycerophosphate (dioctadec-11-enoyl, n-C18:1) -> Phosphatidylglycerol (dioctadec-11-enoyl, n-C18:1) + Phosphate  (cytosol)

64. Phosphatidylserine syntase (n-C18:1), EC 2.7.8.8
   CDP-1,2-dioctadec-11-enoylglycerol + L-Serine -> CMP + H+ + Phosphatidylserine (dioctadec-11-enoyl, n-C18:1)  (cytosol)
   Genes: YP_233945.1 or YP_236314.1

65. Phosphatidylserine decarboxylase (n-C18:1), EC 4.1.1.65
   H+ + Phosphatidylserine (dioctadec-11-enoyl, n-C18:1) -> CO2 + Phosphatidylethanolamine (dioctadec-11-enoyl, n-C18:1)  (cytosol)
   Genes: YP_233667.1

66. Diacylglycerol kinase (n-C16:1)
   1,2-Diacyl-sn-glycerol (dihexadec-9-enoyl, n-C16:1) + ATP -> ADP + H+ + 1,2-dihexadec-9-enoyl-sn-glycerol 3-phosphate  (cytosol)
   Genes: YP_234474.1

67. Diacylglycerol kinase (n-C18:1)
   1,2-Diacyl-sn-glycerol (dioctadec-11-enoyl, n-C18:1) + ATP -> ADP + H+ + 1,2-dioctadec-11-enoyl-sn-glycerol 3-phosphate  (cytosol)
   Genes: YP_234474.1

68. Glycerophosphodiester phosphodiesterase (Glycerophosphocholine), EC 3.1.4.46
   Sn-Glycero-3-phosphocholine + H2O -> Choline + Glycerol 3-phosphate + H+  (cytosol)
   Genes: YP_236312.1 or YP_237574.1

69. Glycerol-3-phosphate acyltransferase (C12:0), EC 2.3.1.15
   Dodecanoyl-ACP (n-C12:0ACP) + Glycerol 3-phosphate -> 1-dodecanoyl-sn-glycerol 3-phosphate + Acyl carrier protein  (cytosol)
   Genes: YP_234417.1

70. Glycerol-3-phosphate acyltransferase (C16:0), EC 2.3.1.15
   Glycerol 3-phosphate + Palmitoyl-ACP (n-C16:0ACP) -> 1-hexadecanoyl-sn-glycerol 3-phosphate + Acyl carrier protein  (cytosol)
   Genes: YP_234417.1

71. Glycerol-3-phosphate acyltransferase (C16:1), EC 2.3.1.15
   Glycerol 3-phosphate + Cis-hexadec-9-enoyl-[acyl-carrier protein] (n-C16:1) -> 1-hexadec-9-enoyl-sn-glycerol 3-phosphate + Acyl carrier protein  (cytosol)
   Genes: YP_234417.1

72. Glycerol-3-phosphate acyltransferase (C18:0), EC 2.3.1.15
   Glycerol 3-phosphate + Octadecanoyl-ACP (n-C18:0ACP) -> 1-octadecanoyl-sn-glycerol 3-phosphate + Acyl carrier protein  (cytosol)
   Genes: YP_234417.1

73. Glycerol-3-phosphate acyltransferase (C18:1), EC 2.3.1.15
   Glycerol 3-phosphate + Cis-octadec-11-enoyl-[acyl-carrier protein] (n-C18:1) -> 1-octadec-11-enoyl-sn-glycerol 3-phosphate + Acyl carrier protein  (cytosol)
   Genes: YP_234417.1

74. Glycerol-3-phosphate dehydrogenase (NAD), EC 1.1.1.94
   Glycerol 3-phosphate + NAD+ <-> Dihydroxyacetone phosphate + H+ + NADH  (cytosol)
   Genes: YP_235409.1

75. Glycerophosphodiester phosphodiesterase (Glycerophosphocholine), EC 3.1.4.46
   Sn-Glycero-3-phosphocholine + H2O -> Choline + Glycerol 3-phosphate + H+  (periplasm)

76. Glycerophosphodiester phosphodiesterase (Glycerophosphoethanolamine), EC 3.1.4.46
   Sn-Glycero-3-phosphoethanolamine + H2O -> Ethanolamine + Glycerol 3-phosphate + H+  (cytosol)
   Genes: YP_236312.1 or YP_237574.1

77. Glycerophosphodiester phosphodiesterase (Glycerophosphoserine), EC 3.1.4.46
   Glycerophosphoserine + H2O -> Glycerol 3-phosphate + H+ + L-Serine  (cytosol)
   Genes: YP_236312.1 or YP_237574.1

78. Glycerophosphodiester phosphodiesterase (Glycerophosphoglycerol), EC 3.1.4.46
   Glycerophosphoglycerol + H2O -> Glycerol + Glycerol 3-phosphate + H+  (cytosol)
   Genes: YP_236312.1 or YP_237574.1

79. Glycerophosphodiester phosphodiesterase (Glycerophosphoinositol), EC 3.1.4.44
   Sn-Glycero-3-phospho-1-inositol + H2O -> Glycerol 3-phosphate + H+ + Myo-Inositol  (cytosol)
   Genes: YP_236312.1 or YP_237574.1

80. Phosphatidylglycerol phosphate phosphatase (periplasm, n-C14:0), EC 3.1.3.27
   H2O + Phosphatidylglycerophosphate (didodecanoyl, n-C12:0) -> Phosphatidylglycerol (didodecanoyl, n-C12:0) + Phosphate  (periplasm)

81. Cardiolipin synthase (periplasmic, n-C12:0)
   2 Phosphatidylglycerol (didodecanoyl, n-C12:0) <-> Cardiolipin (tetradodecanoyl, n-C12:0) + Glycerol  (periplasm)
   Genes: YP_233340.1 or YP_233974.1 or YP_236347.1 or YP_238144.1

82. Cardiolipin hydrolase (periplasm, n-C12:0)
   Cardiolipin (tetradodecanoyl, n-C12:0) + H2O -> H+ + 1,2-didodecanoyl-sn-glycerol 3-phosphate + Phosphatidylglycerol (didodecanoyl, n-C12:0)  (periplasm)

83. Phospholipase A2 (phosphatidate, n-C12:0) (periplasm), EC 3.1.1.4
   H2O + 1,2-didodecanoyl-sn-glycerol 3-phosphate -> 1-dodecanoyl-sn-glycerol 3-phosphate + Dodecanoate (n-C12:0) + H+  (periplasm)

84. Lysophospholipase L1 (2-acylglycerophosphotidate, n-C12:0) (periplasm), EC 3.1.1.5
   1-dodecanoyl-sn-glycerol 3-phosphate + H2O -> Dodecanoate (n-C12:0) + Glycerol 3-phosphate + H+  (periplasm)
   Genes: YP_235149.1

85. Cardiolipin synthase (periplasmic, n-C14:0)
   2 Phosphatidylglycerol (ditetradecanoyl, n-C14:0) <-> Cardiolipin (tetratetradecanoyl, n-C14:0) + Glycerol  (periplasm)
   Genes: YP_233340.1 or YP_233974.1 or YP_236347.1

86. Cardiolipin hydrolase (periplasm, n-C14:0)
   Cardiolipin (tetratetradecanoyl, n-C14:0) + H2O -> H+ + 1,2-ditetradecanoyl-sn-glycerol 3-phosphate + Phosphatidylglycerol (ditetradecanoyl, n-C14:0)  (periplasm)

87. Phospholipase A2 (phosphatidate, n-C14:0) (periplasm), EC 3.1.1.4
   H2O + 1,2-ditetradecanoyl-sn-glycerol 3-phosphate -> 1-tetradecanoyl-sn-glycerol 3-phosphate + H+ + Tetradecanoate (n-C14:0)  (periplasm)

88. Lysophospholipase L1 (2-acylglycerophosphotidate, n-C14:0) (periplasm), EC 3.1.1.5
   1-tetradecanoyl-sn-glycerol 3-phosphate + H2O -> Glycerol 3-phosphate + H+ + Tetradecanoate (n-C14:0)  (periplasm)
   Genes: YP_235149.1

89. Cardiolipin synthase (periplasmic, n-C14:1)
   2 Phosphatidylglycerol (ditetradec-7-enoyl, n-C14:1) <-> Cardiolipin (tetratetradec-7-enoyl, n-C14:1) + Glycerol  (periplasm)
   Genes: YP_233340.1 or YP_233974.1 or YP_236347.1

90. Cardiolipin hydrolase (periplasm, n-C14:1)
   Cardiolipin (tetratetradec-7-enoyl, n-C14:1) + H2O -> H+ + 1,2-ditetradec-7-enoyl-sn-glycerol 3-phosphate + Phosphatidylglycerol (ditetradec-7-enoyl, n-C14:1)  (periplasm)

91. Phospholipase A2 (phosphatidate, n-C14:1) (periplasm), EC 3.1.1.4
   H2O + 1,2-ditetradec-7-enoyl-sn-glycerol 3-phosphate -> 1-tetradec-7-enoyl-sn-glycerol 3-phosphate + H+ + Tetradecenoate (n-C14:1)  (periplasm)

92. Lysophospholipase L1 (2-acylglycerophosphotidate, n-C14:1) (periplasm), EC 3.1.1.5
   1-tetradec-7-enoyl-sn-glycerol 3-phosphate + H2O -> Glycerol 3-phosphate + H+ + Tetradecenoate (n-C14:1)  (periplasm)
   Genes: YP_235149.1

93. Cardiolipin synthase (periplasmic, n-C16:0)
   2 Phosphatidylglycerol (dihexadecanoyl, n-C16:0) <-> Cardiolipin (tetrahexadecanoyl, n-C16:0) + Glycerol  (periplasm)
   Genes: YP_233340.1 or YP_233974.1 or YP_236347.1 or YP_238144.1

94. Cardiolipin hydrolase (periplasm, n-C16:0)
   Cardiolipin (tetrahexadecanoyl, n-C16:0) + H2O -> H+ + 1,2-dihexadecanoyl-sn-glycerol 3-phosphate + Phosphatidylglycerol (dihexadecanoyl, n-C16:0)  (periplasm)

95. Phospholipase A2 (phosphatidate, n-C16:0) (periplasm), EC 3.1.1.4
   H2O + 1,2-dihexadecanoyl-sn-glycerol 3-phosphate -> 1-hexadecanoyl-sn-glycerol 3-phosphate + H+ + Hexadecanoate (n-C16:0)  (periplasm)

96. Lysophospholipase L1 (2-acylglycerophosphotidate, n-C16:0) (periplasm), EC 3.1.1.5
   1-hexadecanoyl-sn-glycerol 3-phosphate + H2O -> Glycerol 3-phosphate + H+ + Hexadecanoate (n-C16:0)  (periplasm)
   Genes: YP_235149.1

97. Phospholipase A2 (phosphatidylglycerol, n-C16:0) (periplasm)
   H2O + Phosphatidylglycerol (dihexadecanoyl, n-C16:0) -> 1-Acyl-sn-glycero-3-phosphoglycerol (n-C16:0) + H+ + Hexadecanoate (n-C16:0)  (periplasm)

98. Lysophospholipase L1 (2-acylglycerophosphoglycerol, n-C16:0) (periplasm)
   1-Acyl-sn-glycero-3-phosphoglycerol (n-C16:0) + H2O -> Glycerophosphoglycerol + H+ + Hexadecanoate (n-C16:0)  (periplasm)
   Genes: YP_235149.1

99. Cardiolipin synthase (periplasmic, n-C16:1)
   2 Phosphatidylglycerol (dihexadec-9-enoyl, n-C16:1) <-> Cardiolipin (tetrahexadec-9-enoyl, n-C16:1) + Glycerol  (periplasm)
   Genes: YP_233340.1 or YP_233974.1 or YP_236347.1 or YP_238144.1

100. Cardiolipin hydrolase (periplasm, n-C16:1)
   Cardiolipin (tetrahexadec-9-enoyl, n-C16:1) + H2O -> H+ + 1,2-dihexadec-9-enoyl-sn-glycerol 3-phosphate + Phosphatidylglycerol (dihexadec-9-enoyl, n-C16:1)  (periplasm)

101. Phosphatidate phosphatase (periplasmic, n-C16:1)
   H2O + 1,2-dihexadec-9-enoyl-sn-glycerol 3-phosphate -> 1,2-Diacyl-sn-glycerol (dihexadec-9-enoyl, n-C16:1) + Phosphate  (periplasm)

102. Phospholipase A2 (phosphatidate, n-C16:1) (periplasm)
   H2O + 1,2-dihexadec-9-enoyl-sn-glycerol 3-phosphate -> 1-hexadec-9-enoyl-sn-glycerol 3-phosphate + H+ + Hexadecenoate (n-C16:1)  (periplasm)

103. Lysophospholipase L1 (2-acylglycerophosphotidate, n-C16:1) (periplasm)
   1-hexadec-9-enoyl-sn-glycerol 3-phosphate + H2O -> Glycerol 3-phosphate + H+ + Hexadecenoate (n-C16:1)  (periplasm)
   Genes: YP_235149.1

104. Cardiolipin synthase (periplasmic, n-C18:0)
   2 Phosphatidylglycerol (dioctadecanoyl, n-C18:0) <-> Cardiolipin (tetraoctadecanoyl, n-C18:0) + Glycerol  (periplasm)
   Genes: YP_233340.1 or YP_233974.1 or YP_236347.1 or YP_238144.1

105. Cardiolipin hydrolase (periplasm, n-C18:0)
   Cardiolipin (tetraoctadecanoyl, n-C18:0) + H2O -> H+ + 1,2-dioctadecanoyl-sn-glycerol 3-phosphate + Phosphatidylglycerol (dioctadecanoyl, n-C18:0)  (periplasm)

106. Phospholipase A2 (phosphatidate, n-C18:0) (periplasm), EC 3.1.1.4
   H2O + 1,2-dioctadecanoyl-sn-glycerol 3-phosphate -> 1-octadecanoyl-sn-glycerol 3-phosphate + H+ + Octadecanoate (n-C18:0)  (periplasm)

107. Lysophospholipase L1 (2-acylglycerophosphotidate, n-C18:0) (periplasm), EC 3.1.1.5
   1-octadecanoyl-sn-glycerol 3-phosphate + H2O -> Glycerol 3-phosphate + H+ + Octadecanoate (n-C18:0)  (periplasm)
   Genes: YP_235149.1

108. Cardiolipin synthase (periplasmic, n-C18:1)
   2 Phosphatidylglycerol (dioctadec-11-enoyl, n-C18:1) <-> Cardiolipin (tetraoctadec-11-enoyl, n-C18:1) + Glycerol  (periplasm)
   Genes: YP_233340.1 or YP_233974.1 or YP_236347.1 or YP_238144.1

109. Cardiolipin hydrolase (periplasm, n-C18:1)
   Cardiolipin (tetraoctadec-11-enoyl, n-C18:1) + H2O -> H+ + 1,2-dioctadec-11-enoyl-sn-glycerol 3-phosphate + Phosphatidylglycerol (dioctadec-11-enoyl, n-C18:1)  (periplasm)

110. Phosphatidate phosphatase (periplasmic, n-C18:1)
   H2O + 1,2-dioctadec-11-enoyl-sn-glycerol 3-phosphate -> 1,2-Diacyl-sn-glycerol (dioctadec-11-enoyl, n-C18:1) + Phosphate  (periplasm)

111. Phospholipase A2 (phosphatidate, n-C18:1) (periplasm)
   H2O + 1,2-dioctadec-11-enoyl-sn-glycerol 3-phosphate -> 1-octadec-11-enoyl-sn-glycerol 3-phosphate + H+ + Octadecenoate (n-C18:1)  (periplasm)

112. Lysophospholipase L1 (2-acylglycerophosphotidate, n-C18:1) (periplasm)
   1-octadec-11-enoyl-sn-glycerol 3-phosphate + H2O -> Glycerol 3-phosphate + H+ + Octadecenoate (n-C18:1)  (periplasm)
   Genes: YP_235149.1

113. Phosphatidylglycerol phosphate phosphatase (periplasm, n-C16:0), EC 3.1.3.27
   H2O + Phosphatidylglycerophosphate (dihexadecanoyl, n-C16:0) -> Phosphatidylglycerol (dihexadecanoyl, n-C16:0) + Phosphate  (periplasm)

114. Phosphatidylglycerol phosphate phosphatase (periplasm, n-C16:1), EC 3.1.3.27
   H2O + Phosphatidylglycerophosphate (dihexadec-9-enoyl, n-C16:1) -> Phosphatidylglycerol (dihexadec-9-enoyl, n-C16:1) + Phosphate  (periplasm)

115. Phosphatidylglycerol phosphate phosphatase (periplasm, n-C18:0), EC 3.1.3.27
   H2O + Phosphatidylglycerophosphate (dioctadecanoyl, n-C18:0) -> Phosphatidylglycerol (dioctadecanoyl, n-C18:0) + Phosphate  (periplasm)

116. Phosphatidylglycerol phosphate phosphatase (periplasm, n-C18:1), EC 3.1.3.27
   H2O + Phosphatidylglycerophosphate (dioctadec-11-enoyl, n-C18:1) -> Phosphatidylglycerol (dioctadec-11-enoyl, n-C18:1) + Phosphate  (periplasm)

117. Phospholipase A1 (phosphatidylethanolamine, n-C14:0) (periplasm)
   H2O + Phosphatidylethanolamine (ditetradecanoyl, n-C14:0) -> 2-Acyl-sn-glycero-3-phosphoethanolamine (n-C14:0) + H+ + Tetradecanoate (n-C14:0)  (periplasm)

118. Phospholipase A1 (phosphatidylethanolamine, n-C14:1) (periplasm)
   H2O + Phosphatidylethanolamine (ditetradec-7-enoyl, n-C14:1) -> 2-Acyl-sn-glycero-3-phosphoethanolamine (n-C14:1) + H+ + Tetradecenoate (n-C14:1)  (periplasm)

119. Phospholipase A2 (phosphatidylethanolamine, n-C12:0) (periplasm)
   H2O + Phosphatidylethanolamine (didodecanoyl, n-C12:0) -> 1-Acyl-sn-glycero-3-phosphoethanolamine (n-C12:0) + Dodecanoate (n-C12:0) + H+  (periplasm)

120. Lysophospholipase L1 (2-acylglycerophosphoethanolamine, n-C12:0) (periplasm)
   1-Acyl-sn-glycero-3-phosphoethanolamine (n-C12:0) + H2O -> Dodecanoate (n-C12:0) + Sn-Glycero-3-phosphoethanolamine + H+  (periplasm)
   Genes: YP_235149.1

121. Phospholipase A2 (phosphatidylethanolamine, n-C16:0) (periplasm)
   H2O + Phosphatidylethanolamine (dihexadecanoyl, n-C16:0) -> 1-Acyl-sn-glycero-3-phosphoethanolamine (n-C16:0) + H+ + Hexadecanoate (n-C16:0)  (periplasm)

122. Lysophospholipase L1 (2-acylglycerophosphoethanolamine, n-C16:0) (periplasm)
   1-Acyl-sn-glycero-3-phosphoethanolamine (n-C16:0) + H2O -> Sn-Glycero-3-phosphoethanolamine + H+ + Hexadecanoate (n-C16:0)  (periplasm)
   Genes: YP_235149.1

123. Phospholipase A2 (phosphatidylethanolamine, n-C16:1) (periplasm)
   H2O + Phosphatidylethanolamine (dihexadec-9enoyl, n-C16:1) -> 1-Acyl-sn-glycero-3-phosphoethanolamine (n-C16:1) + H+ + Hexadecenoate (n-C16:1)  (periplasm)

124. Lysophospholipase L1 (2-acylglycerophosphoethanolamine, n-C16:1) (periplasm)
   1-Acyl-sn-glycero-3-phosphoethanolamine (n-C16:1) + H2O -> Sn-Glycero-3-phosphoethanolamine + H+ + Hexadecenoate (n-C16:1)  (periplasm)
   Genes: YP_235149.1

125. Phospholipase A2 (phosphatidylethanolamine, n-C18:0) (periplasm)
   H2O + Phosphatidylethanolamine (dioctadecanoyl, n-C18:0) -> 1-Acyl-sn-glycero-3-phosphoethanolamine (n-C18:0) + H+ + Octadecanoate (n-C18:0)  (periplasm)

126. Lysophospholipase L1 (2-acylglycerophosphoethanolamine, n-C18:0) (periplasm)
   1-Acyl-sn-glycero-3-phosphoethanolamine (n-C18:0) + H2O -> Sn-Glycero-3-phosphoethanolamine + H+ + Octadecanoate (n-C18:0)  (periplasm)
   Genes: YP_235149.1

127. Phospholipase A2 (phosphatidylethanolamine, n-C18:1) (periplasm)
   H2O + Phosphatidylethanolamine (dioctadec-11-enoyl, n-C18:1) -> 1-Acyl-sn-glycero-3-phosphoethanolamine (n-C18:1) + H+ + Octadecenoate (n-C18:1)  (periplasm)

128. Lysophospholipase L1 (2-acylglycerophosphoethanolamine, n-C18:1) (periplasm)
   1-Acyl-sn-glycero-3-phosphoethanolamine (n-C18:1) + H2O -> Sn-Glycero-3-phosphoethanolamine + H+ + Octadecenoate (n-C18:1)  (periplasm)
   Genes: YP_235149.1

Subsystem: Glycerophospholipid metabolism